Pathway: Biosynthesis of unsaturated fatty acids - Thiobacillus denitrificans
KEGG pathway tbd01040
Organism: Thiobacillus denitrificans (Prokaryotes > Bacteria > Betaproteobacteria > Thiobacillus)
Genes are placed on KEGG's reference pathway by orthology. The organism may not use every step.
Class: Metabolism > Lipid metabolism

Reactions:
Palmitoyl-CoA => Hexadecanoic acid. Palmitoyl-CoA + H2O <=> CoA + Hexadecanoic acid (R01274, EC 3.1.2.2, 3.1.2.-). Catalysed by acyl-CoA thioesterase I: Tbd_0686, Tbd_2149.
Stearoyl-CoA => Oleoyl-CoA. Stearoyl-CoA + 2 Ferrocytochrome b5 + Oxygen + 2 H+ <=> Oleoyl-CoA + 2 Ferricytochrome b5 + 2 H2O (R02222, EC 1.14.19.1). Catalysed by stearoyl-CoA desaturase (Delta-9 desaturase): Tbd_2594.
Palmitoyl-CoA => Palmitoleoyl-CoA. Palmitoyl-CoA + 2 Ferrocytochrome b5 + Oxygen + 2 H+ <=> Palmitoleoyl-CoA + 2 Ferricytochrome b5 + 2 H2O (R12173, EC 1.14.19.1). Catalysed by stearoyl-CoA desaturase (Delta-9 desaturase): Tbd_2594.
